# Vesicle trafficking > post-Golgi trafficking > vesicle tethering > RAB5-RAB7-dependent pathway > small GTPase (RAB5)

Organism: Trochodendron aralioides
Source: MapMan bin assignment (PLAZA 5.0)

Genes assigned to this bin (7):
TAR623G0401, TAR374G0678, TAR622G0914, TAR624G1165, TAR374G0455, TAR636G1098, TAR369G0330

Identifier: 22.3.4.5.1
Parent bin: Vesicle trafficking > post-Golgi trafficking > vesicle tethering > RAB5-RAB7-dependent pathway
